One subsystem of Gut microbiome atlas model msp_0402, a genome-scale metabolic model of unclassified Lachnoclostridium (metagenomic species pangenome msp_0402): 5 reactions.
The model file names no subsystems; reactions are grouped by the subsystem or pathway that their identifiers have in BiGG, VMH, KEGG or MetaCyc, so a group may be only a fragment of its pathway.

- 5-Dehydro-4-deoxy-D-glucarate ⇌ Pyruvate + Tartronate semialdehyde in the cytosol. 5-Dehydro-4-deoxy-D-glucarate tartronate-semialdehyde-lyase (EC 4.1.2.20), no gene assigned.
- Pyruvate + Tartronate semialdehyde ⇌ 2-Dehydro-3-deoxy-D-glucarate in the cytosol. rxn02346 (EC 4.1.2.20), no gene assigned.
- 2 H2O + NAD + Glucurone → NADH + 3 H+ + D-Glucarate in the cytosol. D-Glucuronolactone:NAD+ oxidoreductase (EC 1.2.1.3), no gene assigned.
- H2O + L-Galactose 1-phosphate → Phosphate + H+ + L-Galactose in the cytosol. rxn07489 (EC 3.1.3.-), no gene assigned.
- NAD + L-Galactose ⇌ NADH + H+ + L-Galactono-1,4-lactone in the cytosol. rxn07490 (EC 1.1.1.122), no gene assigned.

Subsystem: Ascorbate and aldarate metabolism